Chorismate biosynthesis in Ascochyta rabiei

Class: Metabolic intermediate biosynthesis. Proteins placed by automatic annotation (unreviewed entries).

Sub-pathway: chorismate from D-erythrose 4-phosphate and phosphoenolpyruvate
Step 1 of 7: 3-deoxy-7-phosphoheptulonate synthase (EC 2.5.1.54). Genes: ST47_g9029 (A0A162Y6Q1), ST47_g1092 (A0A163LFQ5)
  D-erythrose 4-phosphate + phosphoenolpyruvate + H2O = 7-phospho-2-dehydro-3-deoxy-D-arabino-heptonate + phosphate [RHEA:14717]
Step 6 of 7: 3-phosphoshikimate 1-carboxyvinyltransferase (EC 2.5.1.19); 3-dehydroquinate synthase (EC 4.2.3.4); 3-dehydroquinate dehydratase (EC 4.2.1.10); shikimate dehydrogenase (NADP(+)) (EC 1.1.1.25); shikimate kinase (EC 2.7.1.71). Genes: ST47_g9874 (A0A162WHC3)
  3-phosphoshikimate + phosphoenolpyruvate = 5-O-(1-carboxyvinyl)-3-phosphoshikimate + phosphate [RHEA:21256]
  7-phospho-2-dehydro-3-deoxy-D-arabino-heptonate = 3-dehydroquinate + phosphate [RHEA:21968]
  3-dehydroquinate = 3-dehydroshikimate + H2O [RHEA:21096]
  shikimate + NADP(+) = 3-dehydroshikimate + NADPH + H(+) [RHEA:17737]
  shikimate + ATP = 3-phosphoshikimate + ADP + H(+) [RHEA:13121]
Step 7 of 7: chorismate synthase (EC 4.2.3.5). Genes: ST47_g9600 (A0A162WZ32), ST47_g1083 (A0A163LFW3)
  5-O-(1-carboxyvinyl)-3-phosphoshikimate = chorismate + phosphate [RHEA:21020]
